L-asparagine biosynthesis in Phocaeicola salanitronis DSM 18170

Class: Amino-acid biosynthesis. Proteins placed by automatic annotation (unreviewed entries).

Sub-pathway: L-asparagine from L-aspartate (ammonia route)
Step 1 of 1: aspartate--ammonia ligase (EC 6.3.1.1). Genes: asnA (Bacsa_0054, F0R4H9)
  L-aspartate + NH4(+) + ATP = L-asparagine + AMP + diphosphate + H(+) [RHEA:11372]
